Roseitalea-porphyridii (paromita98/RECONSTRUCTION-OF-GENOME-SCALE-METABOLIC-MODEL): L-threonine degradation III (to methylglyoxal)
Organism: Roseitalea porphyridii
3 reactions and 1 gene.

1. L-Threonine:NAD+ oxidoreductase, EC 1.1.1.103
   NAD + L-Threonine → H+ + NADH + L-2-Amino-acetoacetate  (cytosol)
   Genes: NZ_CP036532_1_468859_469881

2. primary-amine oxidase, EC 1.4.3.22
   H2O + O2 + 1,3-Propanediamine → H2O2 + NH3 + 3-Aminopropanal  (cytosol)

3. rxn03639, EC 1.4.3.22
   H2O + O2 + N-Methylputrescine → H2O2 + NH3 + 4-Methylaminobutanal  (cytosol)